L-homocysteine biosynthesis in Mola mola

Class: Amino-acid biosynthesis. Proteins placed by automatic annotation (unreviewed entries).

Sub-pathway: L-homocysteine from S-adenosyl-L-homocysteine
Step 1 of 1: adenosylhomocysteinase (EC 3.13.2.1). Genes: ENSMMOG00000001506.1 (A0A3Q3VKV4), ENSMMOG00000013779.1 (A0A3Q3X7U6), ENSMMOG00000021775.1 (A0A3Q4C0Y0)
  S-adenosyl-L-homocysteine + H2O = L-homocysteine + adenosine [RHEA:21708]
